Peptidoglycan biosynthesis in Pseudosporangium ferrugineum

Class: Cell wall biogenesis. Proteins placed by automatic annotation (unreviewed entries).

Member: D-alanine--D-alanine ligase (EC 6.3.2.4). Genes: ddl (CLV70_111167, A0A2T0S1C7), ddl (CLV70_106268, A0A2T0S7Z3), ddl (CLV70_103101, A0A2T0SCS4)
  2 D-alanine + ATP = D-alanyl-D-alanine + ADP + phosphate + H(+) [RHEA:11224]
Member: UDP-N-acetylmuramate dehydrogenase (EC 1.3.1.98). Genes: murB (CLV70_10756, A0A2T0S664)
  UDP-N-acetyl-alpha-D-muramate + NADP(+) = UDP-N-acetyl-3-O-(1-carboxyvinyl)-alpha-D-glucosamine + NADPH + H(+) [RHEA:12248]
Member: UDP-N-acetylglucosamine 1-carboxyvinyltransferase (EC 2.5.1.7). Genes: murA (CLV70_105360, A0A2T0S9U1), murA (CLV70_103244, A0A2T0SD64)
  phosphoenolpyruvate + UDP-N-acetyl-alpha-D-glucosamine = UDP-N-acetyl-3-O-(1-carboxyvinyl)-alpha-D-glucosamine + phosphate [RHEA:18681]
Member: UDP-N-acetylmuramate--L-alanine ligase (EC 6.3.2.8). Genes: murC (CLV70_105245, A0A2T0S9J9)
  UDP-N-acetyl-alpha-D-muramate + L-alanine + ATP = UDP-N-acetyl-alpha-D-muramoyl-L-alanine + ADP + phosphate + H(+) [RHEA:23372]
Member: UDP-N-acetylmuramoyl-L-alanyl-D-glutamate--2,6-diaminopimelate ligase (EC 6.3.2.13). Genes: murE (CLV70_105250, A0A2T0S9L6)
  UDP-N-acetyl-alpha-D-muramoyl-L-alanyl-D-glutamate + meso-2,6-diaminopimelate + ATP = UDP-N-acetyl-alpha-D-muramoyl-L-alanyl-gamma-D-glutamyl-meso-2,6-diaminopimelate + ADP + phosphate + H(+) [RHEA:23676]
Member: UDP-N-acetylmuramoyl-tripeptide--D-alanyl-D-alanine ligase (EC 6.3.2.10). Genes: murF (CLV70_10596, A0A2T0S928), murF (CLV70_105249, A0A2T0S9I3)
  D-alanyl-D-alanine + UDP-N-acetyl-alpha-D-muramoyl-L-alanyl-gamma-D-glutamyl-meso-2,6-diaminopimelate + ATP = UDP-N-acetyl-alpha-D-muramoyl-L-alanyl-gamma-D-glutamyl-meso-2,6-diaminopimeloyl-D-alanyl-D-alanine + ADP + phosphate + H(+) [RHEA:28374]
Member: phospho-N-acetylmuramoyl-pentapeptide-transferase (EC 2.7.8.13). Genes: mraY (CLV70_105248, A0A2T0S9H8)
  UDP-N-acetyl-alpha-D-muramoyl-L-alanyl-gamma-D-glutamyl-meso-2,6-diaminopimeloyl-D-alanyl-D-alanine + di-trans,octa-cis-undecaprenyl phosphate = di-trans,octa-cis-undecaprenyl diphospho-N-acetyl-alpha-D-muramoyl-L-alanyl-D-glutamyl-meso-2,6-diaminopimeloyl-D-alanyl-D-alanine + UMP [RHEA:28386]
Member: undecaprenyldiphospho-muramoylpentapeptide beta-N-acetylglucosaminyltransferase (EC 2.4.1.227). Genes: murG (CLV70_105246, A0A2T0S9G6)
  di-trans,octa-cis-undecaprenyl diphospho-N-acetyl-alpha-D-muramoyl-L-alanyl-D-glutamyl-meso-2,6-diaminopimeloyl-D-alanyl-D-alanine + UDP-N-acetyl-alpha-D-glucosamine = di-trans,octa-cis-undecaprenyl diphospho-[N-acetyl-alpha-D-glucosaminyl-(1->4)]-N-acetyl-alpha-D-muramoyl-L-alanyl-D-glutamyl-meso-2,6-diaminopimeloyl-D-alanyl-D-alanine + UDP + H(+) [RHEA:31227]
Member: lipid II isoglutaminyl synthase (glutamine-hydrolyzing) (EC 6.3.5.13); glutaminase (EC 3.5.1.2). Genes: gatD (CLV70_105258, A0A2T0S9J2)
  beta-D-GlcNAc-(1->4)-Mur2Ac(oyl-L-Ala-gamma-D-Glu-L-Lys-D-Ala-D-Ala)-di-trans,octa-cis-undecaprenyl diphosphate + L-glutamine + ATP + H2O = beta-D-GlcNAc-(1->4)-Mur2Ac(oyl-L-Ala-D-isoglutaminyl-L-Lys-D-Ala-D-Ala)-di-trans,octa-cis-undecaprenyl diphosphate + L-glutamate + ADP + phosphate + H(+) [RHEA:57928]
  L-glutamine + H2O = L-glutamate + NH4(+) [RHEA:15889]
Member: lipid II isoglutaminyl synthase (glutamine-hydrolyzing) (EC 6.3.5.13). Genes: murT (CLV70_105257, A0A2T0S9H6)
  beta-D-GlcNAc-(1->4)-Mur2Ac(oyl-L-Ala-gamma-D-Glu-L-Lys-D-Ala-D-Ala)-di-trans,octa-cis-undecaprenyl diphosphate + L-glutamine + ATP + H2O = beta-D-GlcNAc-(1->4)-Mur2Ac(oyl-L-Ala-D-isoglutaminyl-L-Lys-D-Ala-D-Ala)-di-trans,octa-cis-undecaprenyl diphosphate + L-glutamate + ADP + phosphate + H(+) [RHEA:57928]
  beta-D-GlcNAc-(1->4)-Mur2Ac(oyl-L-Ala-gamma-D-Glu-L-Lys-D-Ala-D-Ala)-di-trans,octa-cis-undecaprenyl diphosphate + ATP = beta-D-GlcNAc-(1->4)-Mur2Ac(oyl-L-Ala-gamma-D-O-P-Glu-L-Lys-D-Ala-D-Ala)-di-trans,octa-cis-undecaprenyl diphosphate + ADP [RHEA:59488]
  beta-D-GlcNAc-(1->4)-Mur2Ac(oyl-L-Ala-gamma-D-O-P-Glu-L-Lys-D-Ala-D-Ala)-di-trans,octa-cis-undecaprenyl diphosphate + NH4(+) = beta-D-GlcNAc-(1->4)-Mur2Ac(oyl-L-Ala-D-isoglutaminyl-L-Lys-D-Ala-D-Ala)-di-trans,octa-cis-undecaprenyl diphosphate + phosphate + H(+) [RHEA:57932]
Member: UDP-N-acetyl-alpha-D-muramoyl-L-alanyl-L-glutamate epimerase (EC 5.1.1.23). Genes: murL (CLV70_10519, A0A2T0S8Y5)
  UDP-N-acetyl-alpha-D-muramoyl-L-alanyl-L-glutamate + ATP + H2O = UDP-N-acetyl-alpha-D-muramoyl-L-alanyl-D-glutamate + AMP + diphosphate + H(+) [RHEA:58812]
Member: UDP-N-acetylmuramoyl-L-alanine--L-glutamate ligase (EC 6.3.2.53). Genes: murD2 (CLV70_10518, A0A2T0S8U8)
  UDP-N-acetyl-alpha-D-muramoyl-L-alanine + L-glutamate + ATP = UDP-N-acetyl-alpha-D-muramoyl-L-alanyl-L-glutamate + ADP + phosphate + H(+) [RHEA:58816]
Other members. Genes: CLV70_12140 (A0A2T0RIQ9), CLV70_12139 (A0A2T0RIT0), CLV70_10628 (A0A2T0S7A5), CLV70_101672 (A0A2T0SJB6)
